A KEGG organism pathway
Organism: Pseudoalteromonas aliena (Prokaryotes > Bacteria > other Gammaproteobacteria > Pseudoalteromonas)
Derived from the reference map by orthology, which does not show that the pathway is active here.
Only part of this genome's gene assignments is listed here.

Reaction sequence 1 (genes listed for only part of it)
1. D-Glucose 1-phosphate => dTDP-glucose. dTTP + D-Glucose 1-phosphate <=> Diphosphate + dTDP-glucose (R02328, EC 2.7.7.24). Catalysed by glucose-1-phosphate thymidylyltransferase: B0W48_06210.
2. dTDP-glucose => dTDP-4-oxo-6-deoxy-D-glucose. dTDP-glucose <=> dTDP-4-oxo-6-deoxy-D-glucose + H2O (R06513, EC 4.2.1.46). Catalysed by dTDP-glucose 4,6-dehydratase: B0W48_06215.
3. dTDP-4-oxo-6-deoxy-D-glucose => dTDP-4-dehydro-beta-L-rhamnose. Reaction R06514.
4. dTDP-4-dehydro-beta-L-rhamnose => dTDP-L-rhamnose. Reaction R02777.

The pathway described above: Polyketide sugar unit biosynthesis - Pseudoalteromonas aliena
KEGG pathway paln00523
Class: Metabolism > Metabolism of terpenoids and polyketides
